Organism: Idiomarina seosinensis. Proteins placed by automatic annotation (unreviewed entries).

Sub-pathway: protein N(6)-(lipoyl)lysine from octanoyl-[acyl-carrier-protein]
Step 1 of 2: lipoyl(octanoyl) transferase (EC 2.3.1.181). Genes: lipB (CWI81_01600, A0A432ZGW0)
  octanoyl-[ACP] + L-lysyl-[protein] = N(6)-octanoyl-L-lysyl-[protein] + holo-[ACP] + H(+) [RHEA:17665]
Step 2 of 2: lipoyl synthase (EC 2.8.1.8). Genes: lipA (CWI81_01595, A0A432ZGS3)
  [[Fe-S] cluster scaffold protein carrying a second [4Fe-4S](2+) cluster] + N(6)-octanoyl-L-lysyl-[protein] + 2 oxidized [2Fe-2S]-[ferredoxin] + 2 S-adenosyl-L-methionine + 4 H(+) = [[Fe-S] cluster scaffold protein] + N(6)-[(R)-dihydrolipoyl]-L-lysyl-[protein] + 4 Fe(3+) + 2 hydrogen sulfide + 2 5'-deoxyadenosine + 2 L-methionine + 2 reduced [2Fe-2S]-[ferredoxin] [RHEA:16585]

Pathway: protein lipoylation via endogenous pathway (protein modification) in Idiomarina seosinensis.
